Fructose and mannose metabolism in Robinsoniella peoriensis WT
Subsystem of AGORA2 Robinsoniella peoriensis WT, a genome-scale metabolic model of Robinsoniella peoriensis WT, version 2.01. It holds 9 reactions and 33 genes.

1. D-Fructose 1-Phosphate D-Glyceraldehyde-3-Phosphate-Lyase, EC 4.1.2.13
   D-Fructose 1-phosphate <-> Dihydroxyacetone phosphate + D-Glyceraldehyde  (cytosol)
   Genes: QR40_RS19025 or QR40_RS14720 or QR40_RS25255 or QR40_RS00815 or QR40_RS19490 or QR40_RS24615 or QR40_RS18465 or QR40_RS18845
   Rhea 30854; KEGG R02568; MetaNetX MNXR99460

2. Rhamnulose-1-phosphate aldolase, EC 4.1.2.19
   L-Rhamnulose 1-phosphate <-> Dihydroxyacetone phosphate + (S)-lactaldehyde  (cytosol)
   MetaNetX MNXR84117

3. L-fucose isomerase, EC 5.3.1.25
   L-fucose <-> L-fuculose  (cytosol)
   Genes: QR40_RS18895
   MetaNetX MNXR2192

4. Mannose-6-Phosphate Isomerase, EC 5.3.1.8
   D-Mannose 6-phosphate <-> D-Fructose 6-phosphate  (cytosol)
   Genes: QR40_RS24430
   KEGG R01819; MetaNetX MNXR101382

5. Alpha-galactosidase (EC 3.2.1.22)
   H2O + mannotriose (beta-1,4) <-> D-Galactose + Melibiose  (cytosol)
   Genes: QR40_RS04620 or QR40_RS11760 or QR40_RS07425 or QR40_RS07420 or QR40_RS14915 or QR40_RS11935 or QR40_RS03865 or QR40_RS14040 or QR40_RS25610 or QR40_RS25575 or QR40_RS24660 or QR40_RS14765 or QR40_RS07400 or QR40_RS20745
   MetaNetX MNXR79744

6. L-rhamnose isomerase, EC 5.3.1.14
   L-Rhamnose <-> L-Rhamnulose  (cytosol)
   Genes: QR40_RS11035
   MetaNetX MNXR4630

7. rhamnulokinase, EC 2.7.1.5
   ATP + L-Rhamnulose -> ADP + H+ + L-Rhamnulose 1-phosphate  (cytosol)
   Genes: QR40_RS00755
   MetaNetX MNXR4631

8. D-Sorbitol Dehydrogenase (D-Fructose Producing), EC 1.1.1.14, 1.1.1.15
   NAD+ + D-glucitol -> D-Fructose + H+ + NADH  (cytosol)
   Genes: QR40_RS00980 or QR40_RS09930 or QR40_RS10635 or QR40_RS12910 or QR40_RS26085 or QR40_RS10400
   KEGG R00875; MetaNetX MNXR104283

9. Hexokinase (D-Fructose:ATP), EC 2.7.1.1, 2.7.1.4
   ATP + D-Fructose -> ADP + D-Fructose 6-phosphate + H+  (cytosol)
   Genes: QR40_RS09660
   KEGG R00867; MetaNetX MNXR100614

Genes: QR40_RS19025, QR40_RS14720, QR40_RS25255, QR40_RS00815, QR40_RS19490, QR40_RS24615, QR40_RS18465, QR40_RS18845, QR40_RS18895, QR40_RS09660, QR40_RS24430, QR40_RS04620, QR40_RS11760, QR40_RS07425, QR40_RS07420, QR40_RS14915, QR40_RS11935, QR40_RS03865, QR40_RS14040, QR40_RS25610, QR40_RS25575, QR40_RS24660, QR40_RS14765, QR40_RS07400, QR40_RS20745, QR40_RS11035, QR40_RS00755, QR40_RS00980, QR40_RS09930, QR40_RS10635, QR40_RS12910, QR40_RS26085, QR40_RS10400